One subsystem of AGORA2 Anaerostipes hadrus ERR1022288, a genome-scale metabolic model of Anaerostipes hadrus ERR1022288, version 2.01: 10 reactions and 8 genes.

1. Acetyl Coenzyme A C-Acetyltransferase, EC 2.3.1.9
   2 Acetyl-CoA <=> Acetoacetyl-CoA + CoA  (cytosol)
   Genes: ERR1022288.contigs.RAST.CDS.798 or ERR1022288.contigs.RAST.CDS.798

2. anthranilate synthase, EC 4.1.3.27
   chorismate + L-glutamine => anthranilate + L-glutamate + H+ + Pyruvate  (cytosol)
   Genes: ERR1022288.contigs.RAST.CDS.382 and unknown gene

3. anthranilate phosphoribosyltransferase, EC 2.4.2.18
   anthranilate + 5-Phospho-alpha-D-ribose 1-diphosphate => Diphosphate + N-(5-Phospho-D-ribosyl)anthranilate  (cytosol)
   Genes: ERR1022288.contigs.RAST.CDS.383

4. phosphoribosylanthranilate isomerase, EC 5.3.1.24
   N-(5-Phospho-D-ribosyl)anthranilate <=> 1-(2-Carboxyphenylamino)-1-deoxy-D-ribulose 5-phosphate  (cytosol)
   Genes: ERR1022288.contigs.RAST.CDS.385

5. indole-3-glycerol-phosphate synthase, EC 4.1.1.48
   1-(2-Carboxyphenylamino)-1-deoxy-D-ribulose 5-phosphate + H+ => C-(3-Indolyl)-glycerol 3-phosphate + CO2 + H2O  (cytosol)
   Genes: ERR1022288.contigs.RAST.CDS.384

6. tryptophan synthase (indoleglycerol phosphate), EC 4.2.1.20
   C-(3-Indolyl)-glycerol 3-phosphate + L-serine => Glyceraldehyde 3-phosphate + H2O + L-tryptophan  (cytosol)
   Genes: ERR1022288.contigs.RAST.CDS.387 and (ERR1022288.contigs.RAST.CDS.532 or ERR1022288.contigs.RAST.CDS.386)

7. (1S,2R)-1-C-(indol-3-yl)glycerol 3-phosphate, EC 4.2.1.20
   C-(3-Indolyl)-glycerol 3-phosphate <=> Glyceraldehyde 3-phosphate + Indole  (cytosol)
   Genes: ERR1022288.contigs.RAST.CDS.387 and (ERR1022288.contigs.RAST.CDS.532 or ERR1022288.contigs.RAST.CDS.386)

8. Tryptophanase (L-tryptophan), EC 4.1.99.1
   H2O + L-tryptophan <=> Indole + Ammonium + Pyruvate  (cytosol)

9. tryptophan synthase (indole), EC 4.2.1.122, 4.2.1.20
   Indole + L-serine => H2O + L-tryptophan  (cytosol)
   Genes: (ERR1022288.contigs.RAST.CDS.386 or ERR1022288.contigs.RAST.CDS.532) and ERR1022288.contigs.RAST.CDS.387

10. anthranilate synthase 2, EC 4.1.3.27
   chorismate + Ammonium => anthranilate + H2O + H+ + Pyruvate  (cytosol)
   Genes: ERR1022288.contigs.RAST.CDS.382 and unknown gene

Genes: ERR1022288.contigs.RAST.CDS.798, ERR1022288.contigs.RAST.CDS.383, ERR1022288.contigs.RAST.CDS.382, ERR1022288.contigs.RAST.CDS.384, ERR1022288.contigs.RAST.CDS.385, ERR1022288.contigs.RAST.CDS.387, ERR1022288.contigs.RAST.CDS.532, ERR1022288.contigs.RAST.CDS.386

Subsystem: Tryptophan metabolism